Photosynthesis > photophosphorylation > cytochrome b6/f complex > apocytochrome b component PetB
Brassica oleracea, MapMan bin assignment (PLAZA 5.0)

Identifier: 1.1.2.2
Parent bin: Photosynthesis > photophosphorylation > cytochrome b6/f complex

Genes assigned to this bin (3):
- BolSC29t60605H
- BolSC35t60665H
- BolSC47t61079H
